Organism: Trochodendron aralioides
Source: MapMan bin assignment (PLAZA 5.0)

TRNA/rRNA cytidine acetyltransferase (2):
TAR633G2583 TAR376G0247

Adaptor protein (1):
TAR633G0410

MapMan bin: RNA processing > RNA modification > acetylation
Identifier: 16.5.9
Parent bin: RNA processing > RNA modification
Child terms with annotated genes: RNA processing > RNA modification > acetylation > tRNA/rRNA cytidine acetyltransferase (2); RNA processing > RNA modification > acetylation > adaptor protein (1)
